Peptidoglycan biosynthesis - Congregibacter brevis
KEGG pathway cbrv00550
Organism: Congregibacter brevis (Prokaryotes > Bacteria > other Gammaproteobacteria > Congregibacter)
Genes are placed on KEGG's reference pathway by orthology. The organism may not use every step.
Only part of this genome's gene assignments is listed here.
Class: Metabolism > Glycan biosynthesis and metabolism

[Reactions]
* UDP-N-acetyl-alpha-D-glucosamine => UDP-N-acetyl-3-(1-carboxyvinyl)-D-glucosamine. Phosphoenolpyruvate + UDP-N-acetyl-alpha-D-glucosamine <=> UDP-N-acetyl-3-(1-carboxyvinyl)-D-glucosamine + Orthophosphate (R00660, EC 2.5.1.7). Catalysed by UDP-N-acetylglucosamine 1-carboxyvinyltransferase: murA (R0137_07195).
* UDP-N-acetyl-3-(1-carboxyvinyl)-D-glucosamine => UDP-N-acetylmuramate. UDP-N-acetylmuramate + NAD+ <=> UDP-N-acetyl-3-(1-carboxyvinyl)-D-glucosamine + NADH + H+ (R03191, EC 1.3.1.98). Catalysed by UDP-N-acetylmuramate dehydrogenase: murB (R0137_10880).
* UDP-N-acetylmuramate => UDP-N-acetylmuramoyl-L-alanine. ATP + UDP-N-acetylmuramate + L-Alanine <=> ADP + Orthophosphate + UDP-N-acetylmuramoyl-L-alanine (R03193, EC 6.3.2.8). Catalysed by UDP-N-acetylmuramate--alanine ligase: murC (R0137_07340).
* UDP-N-acetylmuramoyl-L-alanine => UDP-N-acetylmuramoyl-L-alanyl-D-glutamate. ATP + UDP-N-acetylmuramoyl-L-alanine + D-Glutamate <=> ADP + Orthophosphate + UDP-N-acetylmuramoyl-L-alanyl-D-glutamate (R02783, EC 6.3.2.9). Catalysed by UDP-N-acetylmuramoylalanine--D-glutamate ligase: murD (R0137_07325).
* UDP-N-acetylmuramoyl-L-alanyl-gamma-D-glutamyl-L-lysine + D-Alanyl-D-alanine => UDPMurNAc(oyl-L-Ala-D-gamma-Glu-L-Lys-D-Ala-D-Ala). ATP + UDP-N-acetylmuramoyl-L-alanyl-gamma-D-glutamyl-L-lysine + D-Alanyl-D-alanine <=> ADP + Orthophosphate + UDPMurNAc(oyl-L-Ala-D-gamma-Glu-L-Lys-D-Ala-D-Ala) (R04573, EC 6.3.2.10). Catalysed by UDP-N-acetylmuramoyl-tripeptide--D-alanyl-D-alanine ligase: murF (R0137_07315).
* UDPMurNAc(oyl-L-Ala-D-gamma-Glu-L-Lys-D-Ala-D-Ala) + di-trans,poly-cis-Undecaprenyl phosphate => MurAc(oyl-L-Ala-D-gamma-Glu-L-Lys-D-Ala-D-Ala)-diphospho-undecaprenol. UDPMurNAc(oyl-L-Ala-D-gamma-Glu-L-Lys-D-Ala-D-Ala) + di-trans,poly-cis-Undecaprenyl phosphate <=> UMP + MurAc(oyl-L-Ala-D-gamma-Glu-L-Lys-D-Ala-D-Ala)-diphospho-undecaprenol (R05629, EC 2.7.8.13). Catalysed by phospho-N-acetylmuramoyl-pentapeptide-transferase: mraY (R0137_07320).
* MurAc(oyl-L-Ala-D-gamma-Glu-L-Lys-D-Ala-D-Ala)-diphospho-undecaprenol => Undecaprenyl-diphospho-N-acetylmuramoyl-(N-acetylglucosamine)-L-alanyl-gamma-D-glutamyl-L-lysyl-D-alanyl-D-alanine. MurAc(oyl-L-Ala-D-gamma-Glu-L-Lys-D-Ala-D-Ala)-diphospho-undecaprenol + UDP-N-acetyl-alpha-D-glucosamine <=> Undecaprenyl-diphospho-N-acetylmuramoyl-(N-acetylglucosamine)-L-alanyl-gamma-D-glutamyl-L-lysyl-D-alanyl-D-alanine + UDP (R05662, EC 2.4.1.227). Catalysed by UDP-N-acetylglucosamine--N-acetylmuramyl-(pentapeptide) pyrophosphoryl-undecaprenol N-acetylglucosamine transferase: murG (R0137_07335).
* UDP-N-acetylmuramoyl-L-alanyl-gamma-D-glutamyl-meso-2,6-diaminopimelate + D-Alanyl-D-alanine => UDP-N-acetylmuramoyl-L-alanyl-D-glutamyl-6-carboxy-L-lysyl-D-alanyl-D-alanine. ATP + UDP-N-acetylmuramoyl-L-alanyl-gamma-D-glutamyl-meso-2,6-diaminopimelate + D-Alanyl-D-alanine <=> ADP + Orthophosphate + UDP-N-acetylmuramoyl-L-alanyl-D-glutamyl-6-carboxy-L-lysyl-D-alanyl-D-alanine (R04617, EC 6.3.2.10). Catalysed by UDP-N-acetylmuramoyl-tripeptide--D-alanyl-D-alanine ligase: murF.
* UDP-N-acetylmuramoyl-L-alanyl-D-glutamyl-6-carboxy-L-lysyl-D-alanyl-D-alanine + di-trans,poly-cis-Undecaprenyl phosphate => Undecaprenyl-diphospho-N-acetylmuramoyl-L-alanyl-D-glutamyl-meso-2,6-diaminopimeloyl-D-alanyl-D-alanine. UDP-N-acetylmuramoyl-L-alanyl-D-glutamyl-6-carboxy-L-lysyl-D-alanyl-D-alanine + di-trans,poly-cis-Undecaprenyl phosphate <=> UMP + Undecaprenyl-diphospho-N-acetylmuramoyl-L-alanyl-D-glutamyl-meso-2,6-diaminopimeloyl-D-alanyl-D-alanine (R05630, EC 2.7.8.13). Catalysed by phospho-N-acetylmuramoyl-pentapeptide-transferase: mraY.
* Undecaprenyl-diphospho-N-acetylmuramoyl-L-alanyl-D-glutamyl-meso-2,6-diaminopimeloyl-D-alanyl-D-alanine => Undecaprenyl-diphospho-N-acetylmuramoyl-(N-acetylglucosamine)-L-alanyl-D-glutamyl-meso-2,6-diaminopimeloyl-D-alanyl-D-alanine. Undecaprenyl-diphospho-N-acetylmuramoyl-L-alanyl-D-glutamyl-meso-2,6-diaminopimeloyl-D-alanyl-D-alanine + UDP-N-acetyl-alpha-D-glucosamine <=> Undecaprenyl-diphospho-N-acetylmuramoyl-(N-acetylglucosamine)-L-alanyl-D-glutamyl-meso-2,6-diaminopimeloyl-D-alanyl-D-alanine + UDP (R05032, EC 2.4.1.227). Catalysed by UDP-N-acetylglucosamine--N-acetylmuramyl-(pentapeptide) pyrophosphoryl-undecaprenol N-acetylglucosamine transferase: murG.
* UDP-N-acetyl-3-(1-carboxyvinyl)-D-glucosamine => UDP-N-acetylmuramate. UDP-N-acetylmuramate + NADP+ <=> UDP-N-acetyl-3-(1-carboxyvinyl)-D-glucosamine + NADPH + H+ (R03192, EC 1.3.1.98). Catalysed by UDP-N-acetylmuramate dehydrogenase: murB.
* trans,trans-Farnesyl diphosphate => di-trans,poly-cis-Undecaprenyl diphosphate. trans,trans-Farnesyl diphosphate + 8 Isopentenyl diphosphate <=> di-trans,poly-cis-Undecaprenyl diphosphate + 8 Diphosphate (R06447, EC 2.5.1.31). Catalysed by undecaprenyl diphosphate synthase: uppS (R0137_14130).
* di-trans,poly-cis-Undecaprenyl diphosphate => di-trans,poly-cis-Undecaprenyl phosphate. di-trans,poly-cis-Undecaprenyl diphosphate + H2O <=> di-trans,poly-cis-Undecaprenyl phosphate + Orthophosphate (R05627, EC 3.6.1.27). Catalysed by undecaprenyl-diphosphatase: R0137_12695; undecaprenyl-diphosphatase: R0137_05990.

[Other genes on the map]
* ftsW (R0137_07330): peptidoglycan glycosyltransferase [K03588; EC 2.4.99.28]
* mrcB (R0137_16885): penicillin-binding protein 1B [K05365; EC 2.4.99.28, 3.4.16.4]
* mrdA (R0137_05020): penicillin-binding protein 2 [K05515; EC 3.4.16.4]
* rodA (R0137_05025): peptidoglycan glycosyltransferase [K05837; EC 2.4.99.28]
